One subsystem of Hypericibacter-adhaerens (paromita98/RECONSTRUCTION-OF-GENOME-SCALE-METABOLIC-MODEL), a genome-scale metabolic model of Hypericibacter adhaerens: 10 reactions and 8 genes.

- L-Glutamate <-> D-Glutamate in the cytosol. glutamate racemase (EC 5.1.1.3), encoded by NZ_CP042582_1_2001682_2000567. KEGG R00260; MetaNetX MNXR100288.
- ATP + D-Glutamate + UDP-N-acetylmuramoyl-L-alanine -> Phosphate + H+ + ADP + UDP-N-acetylmuramoyl-L-alanyl-D-glutamate in the cytosol. UDP-N-acetylmuramoyl-L-alanine:D-glutamate ligase(ADP-forming) (EC 6.3.2.9), encoded by NZ_CP042582_1_1279332_1277965. KEGG R02783; MetaNetX MNXR105038.
- ATP + meso-2,6-Diaminopimelate + UDP-N-acetylmuramoyl-L-alanyl-D-glutamate -> Phosphate + H+ + ADP + UDP-N-acetylmuramoyl-L-alanyl-D-gamma-glutamyl-meso-2-6-diaminopimelate in the cytosol. UDP-N-acetylmuramoyl-L-alanyl-D-glutamate:(L)-meso-2,6-diaminoheptanedioate gamma-ligase (ADP-forming) (EC 6.3.2.13), encoded by NZ_CP042582_1_1283331_1281934. KEGG R02788; MetaNetX MNXR107722.
- ATP + Ala-Ala + UDP-N-acetylmuramoyl-L-alanyl-D-gamma-glutamyl-meso-2-6-diaminopimelate -> Phosphate + H+ + ADP + UDP-N-acetylmuramoyl-L-alanyl-D-glutamyl-6-carboxy-L-lysyl-D-alanyl- D-alanine in the cytosol. UDP-N-acetylmuramoyl-L-alanyl-D-glutamyl-meso-2,6-diaminoheptanedioate:D-alanyl-D-alanine ligase(ADP-forming) (EC 6.3.2.10), encoded by NZ_CP042582_1_1281817_1280513. KEGG R04617; MetaNetX MNXR109004.
- Phosphoenolpyruvate + UDP-N-acetylglucosamine -> Phosphate + UDP-N-acetylglucosamine enolpyruvate in the cytosol. Phosphoenolpyruvate:UDP-N-acetyl-D-glucosamine 1-carboxyvinyl-transferase (EC 2.5.1.7), encoded by NZ_CP042582_1_4132572_4131295. KEGG R00660; MetaNetX MNXR105032.
- H+ + NADH + UDP-N-acetylglucosamine enolpyruvate -> NAD + UDP-MurNAc in the cytosol. UDP-N-acetylmuramate:NADP+ oxidoreductase (EC 1.3.1.98, 1.1.1.158), encoded by NZ_CP042582_1_1274233_1273325. MetaNetX MNXR108012.
- ATP + L-Alanine + UDP-MurNAc -> Phosphate + H+ + ADP + UDP-N-acetylmuramoyl-L-alanine in the cytosol. UDP-N-acetylmuramate:L-alanine ligase (ADP-forming) (EC 6.3.2.8), encoded by NZ_CP042582_1_1275627_1274308. MetaNetX MNXR105039.
- H+ + NADPH + UDP-N-acetylglucosamine enolpyruvate -> NADP + UDP-MurNAc in the cytosol. UDP-N-acetylmuramate:NADP+ oxidoreductase (EC 1.3.1.98, 1.1.1.158), encoded by NZ_CP042582_1_1274233_1273325. MetaNetX MNXR105041.
- ATP + 2 D-Alanine -> Phosphate + H+ + ADP + Ala-Ala in the cytosol. D-AlanineD-Alanine ligase (ADP-forming) (EC 6.3.2.4), encoded by NZ_CP042582_1_1273301_1272399. KEGG R01150; MetaNetX MNXR95678.
- ATP + Ala-Ala + UDP-N-acetylmuramoyl-L-alanyl-D-glutamyl-L-lysine -> Phosphate + H+ + ADP + UDP-N-acetylmuramoyl-L-alanyl-D-glutamyl-L-lysyl-D-alanyl-D-alanine in the cytosol. UDP-N-acetylmuramoyl-L-alanyl-D-glutamyl-L-lysine:alanyl-D-alanine ligase (ADP-forming) (EC 6.3.2.10), encoded by NZ_CP042582_1_1281817_1280513.

Subsystem: UDP-N-acetylmuramoyl-pentapeptide biosynthesis I (meso-diaminopimelate containing)